Pathway: Aminobenzoate degradation - Blautia producta DSM 935
KEGG pathway bcoc00627
Organism: Blautia producta DSM 935 (Prokaryotes > Bacteria > Clostridia > Blautia)
The steps and any description are KEGG's general ones. This genome's genes are matched to them by orthology.
Class: Metabolism > Xenobiotics biodegradation and metabolism

Reactions:
  Benzoyl phosphate => Benzoate. Benzoyl phosphate + H2O <=> Benzoate + Orthophosphate (R01421, EC 3.6.1.7). Catalysed by acylphosphatase: yccX (BLCOC_12550).
  Phenol => 4-Hydroxybenzoate. 4-Hydroxybenzoate <=> Phenol + CO2 (R01238, EC 4.1.1.61). Catalysed by flavin prenyltransferase: shdB (BLCOC_19950).
  Benzamide => Benzoate. Benzamide + H2O <=> Benzoate + Ammonia (R05590, EC 3.5.1.4). Catalysed by amidase: BLCOC_51860.
  Gallate => 1,2,3-Trihydroxybenzene. Gallate <=> 1,2,3-Trihydroxybenzene + CO2 (R03247, EC 4.1.1.59). Catalysed by gallate decarboxylase subunit C: lpdC (BLCOC_19930).
